Pathway: RNA degradation - Pseudomonas beijingensis
KEGG pathway pbej03018
Organism: Pseudomonas beijingensis (Prokaryotes > Bacteria > other Gammaproteobacteria > Pseudomonas)
Derived from the reference map by orthology, which does not show that the pathway is active here.
Only part of this genome's gene assignments is listed here.
Class: Genetic Information Processing > Folding, sorting and degradation

[Genes]
  ppk1 (PSH84_27510): polyphosphate kinase [K00937; EC 2.7.4.1]
  pnp (PSH84_08810): polyribonucleotide nucleotidyltransferase [K00962; EC 2.7.7.8]
  eno (PSH84_10330): enolase 1/2/3 [K01689; EC 4.2.1.11]
  rho (PSH84_27450): transcription termination factor Rho [K03628]
  PSH84_06060: RecQ family ATP-dependent DNA helicase [K03654; EC 5.6.2.4]
  hfq (PSH84_07445): host factor-I protein [K03666]
  rhlB (PSH84_01910): ATP-dependent RNA helicase RhlB [K03732; EC 5.6.2.7]
  groL (PSH84_02890): chaperonin GroEL [K04077; EC 5.6.1.7]
  rne (PSH84_04605): ribonuclease E [K08300; EC 3.1.26.12]
  rnr (PSH84_07490): ribonuclease R [K12573; EC 3.1.13.1]
  ppk2 (PSH84_21605): polyphosphate kinase [K22468; EC 2.7.4.34]
